L-isoleucine biosynthesis in Calderihabitans maritimus

Class: Amino-acid biosynthesis. Proteins placed by automatic annotation (unreviewed entries).

Sub-pathway: 2-oxobutanoate from pyruvate
Step 1 of 3: (R)-citramalate synthase (EC 2.3.3.21). Genes: KKC1_17110 (A0A1Z5HT77)
  pyruvate + acetyl-CoA + H2O = (3R)-citramalate + CoA + H(+) [RHEA:19045]

Sub-pathway: L-isoleucine from 2-oxobutanoate
Step 1 of 4: acetolactate synthase (EC 2.2.1.6). Genes: KKC1_17210 (A0A1Z5HSQ6), KKC1_17200 (A0A1Z5HT04), KKC1_17190 (A0A1Z5HT85), KKC1_28090 (A0A1Z5HWG8)
  2 pyruvate + H(+) = (2S)-2-acetolactate + CO2 [RHEA:25249]
Step 2 of 4: ketol-acid reductoisomerase (NADP(+)) (EC 1.1.1.86); ketol-acid reductoisomerase [NAD(P)(+)] (EC 1.1.1.383). Genes: ilvC (KKC1_24680, A0A1Z5HVH5)
  (2R)-2,3-dihydroxy-3-methylbutanoate + NADP(+) = (2S)-2-acetolactate + NADPH + H(+) [RHEA:22068]
  (2R,3R)-2,3-dihydroxy-3-methylpentanoate + NADP(+) = (S)-2-ethyl-2-hydroxy-3-oxobutanoate + NADPH + H(+) [RHEA:13493]
Step 3 of 4: dihydroxy-acid dehydratase (EC 4.2.1.9). Genes: ilvD (KKC1_17220, A0A1Z5HTI1)
  (2R)-2,3-dihydroxy-3-methylbutanoate = 3-methyl-2-oxobutanoate + H2O [RHEA:24809]
  (2R,3R)-2,3-dihydroxy-3-methylpentanoate = (S)-3-methyl-2-oxopentanoate + H2O [RHEA:27694]
Step 4 of 4: branched-chain-amino-acid transaminase (EC 2.6.1.42). Genes: ilvE (KKC1_17230, A0A1Z5HTC1)
  L-isoleucine + 2-oxoglutarate = (S)-3-methyl-2-oxopentanoate + L-glutamate [RHEA:24801]
  L-leucine + 2-oxoglutarate = 4-methyl-2-oxopentanoate + L-glutamate [RHEA:18321]
  L-valine + 2-oxoglutarate = 3-methyl-2-oxobutanoate + L-glutamate [RHEA:24813]
